One subsystem of EMBL GEMs Leucobacter celer subsp astrifaciens CBX151, a genome-scale metabolic model of Leucobacter celer subsp astrifaciens CBX151: 3 reactions and 5 genes.
The model file names no subsystems; reactions are grouped by the subsystem or pathway that their identifiers have in BiGG, VMH, KEGG or MetaCyc, so a group may be only a fragment of its pathway.

reaction | equation | compartment | EC | gene rule | PMID
Alcohol dehydrogenase  glycerol  NADP | D-Glyceraldehyde + H+ + NADPH → Glycerol + NADP+ | cytosol | 1.1.1.72 | WP_053384507.1 | -
Dihydroxyacetone kinase | ATP + Dihydroxyacetone → ADP + Dihydroxyacetone phosphate + H+ | cytosol | 2.7.1.29 | WP_053383277.1 | -
D-Glyceraldehyde dehydrogenase | D-Glyceraldehyde + H2O + NAD+ → (R)-Glycerate + 2 H+ + NADH | cytosol | 1.2.1.3 | WP_053384233.1 or WP_053384555.1 or WP_053385425.1 | -

Genes: WP_053384507.1, WP_053383277.1, WP_053384233.1, WP_053384555.1, WP_053385425.1

Subsystem: Glycerolipid metabolism